Pathway: Viral life cycle - HIV-1 - Aspergillus flavus
KEGG pathway afv03250
Organism: Aspergillus flavus (Eukaryotes > Fungi > Ascomycetes > Eurotiomycetes)
Genes are placed on KEGG's reference pathway by orthology. The organism may not use every step.
Class: Genetic Information Processing > Information processing in viruses

## Interactions and regulation (reference wiring, genes placed by orthology)
Key: -> activation, -| inhibition, => induced expression, =| repressed expression, --- binding, -+- dissociation, ..> indirect effect, -/- lost interaction, ... state change.
AFLA_001417 [HGS] --- AFLA_005131 [TSG101]
AFLA_001236 [RAN] --- AFLA_004485 [XPO1]

## Genes
AFLA_008239: hypothetical protein [K09578; EC 5.2.1.8]
AFLA_011582: hypothetical protein [K11648]
AFLA_003253: hypothetical protein [K15436]
AFLA_011031: hypothetical protein [K06062; EC 2.3.1.48]
AFLA_000492: hypothetical protein [K15183]
AFLA_004708: hypothetical protein [K15171]
AFLA_007052: hypothetical protein [K15172]
AFLA_004485: hypothetical protein [K14290]
AFLA_001236: hypothetical protein [K07936]
AFLA_001417: hypothetical protein [K12182]
AFLA_005131: hypothetical protein [K12183]
AFLA_004443: hypothetical protein [K12195]
AFLA_012554: hypothetical protein [K12194]
AFLA_004123: hypothetical protein [K12196]
